Organism: Shouchella clausii KSM-K16. Proteins placed by automatic annotation (unreviewed entries).

Sub-pathway: 2,5-dioxopentanoate from D-glucarate
Step 2 of 2: 5-dehydro-4-deoxyglucarate dehydratase (EC 4.2.1.41). Genes: ABC0471 (Q5WKU3)
  5-dehydro-4-deoxy-D-glucarate + H(+) = 2,5-dioxopentanoate + CO2 + H2O [RHEA:24608]

Pathway: D-glucarate degradation (carbohydrate acid metabolism) in Shouchella clausii KSM-K16.
